Organism: Megasphaera elsdenii DSM 20460. Proteins placed by automatic annotation (unreviewed entries).

Member: 3-deoxy-8-phosphooctulonate synthase (EC 2.5.1.55). Genes: kdsA (MELS_0086, G0VR65)
  D-arabinose 5-phosphate + phosphoenolpyruvate + H2O = 3-deoxy-alpha-D-manno-2-octulosonate-8-phosphate + phosphate [RHEA:14053]

Pathway: lipopolysaccharide biosynthesis (bacterial outer membrane biogenesis) in Megasphaera elsdenii DSM 20460.
